EMBL GEMs Loktanella fryxellensis DSM 16213: Aromatic Compounds Degradation, B Ketoadipate pathway
Organism: Loktanella fryxellensis DSM 16213
6 reactions and 7 genes.
The model file names no subsystems; reactions are grouped by the subsystem or pathway that their identifiers have in BiGG, VMH, KEGG or MetaCyc, so a group may be only a fragment of its pathway.

- 4-Hydroxybenzoate + H+ + NADPH + O2 → H2O + NADP+ + 3,4-Dihydroxybenzoate in the cytosol. 4 hydroxybenzoate NADPHoxygen oxidoreductase  3 hydroxylating (EC 1.14.13.33), encoded by WP_089903742.1.
- O2 + 3,4-Dihydroxybenzoate → 2 H+ + Cis,cis-Butadiene-1,2,4-tricarboxylate in the cytosol. Protocatechuate 3 4 dioxygenase (EC 1.13.11.3), encoded by WP_089905779.1 and WP_089905781.1.
- H+ + Cis,cis-Butadiene-1,2,4-tricarboxylate → 4-Carboxymuconolactone in the cytosol. MUCCY kt (EC 5.5.1.2), encoded by WP_089898360.1.
- H+ + 4-Carboxymuconolactone → CO2 + 5-Oxo-4,5-dihydrofuran-2-acetate in the cytosol. 4CMLCL kt (EC 4.1.1.44), encoded by WP_089898233.1.
- H2O + 5-Oxo-4,5-dihydrofuran-2-acetate → H+ + 3-Oxoadipate in the cytosol. 3-oxoadipate enol-lactone hydrolase (EC 3.1.1.24), encoded by WP_089898852.1 or WP_089900370.1.
- Succinyl-CoA + 3-Oxoadipate → 3-Oxoadipyl-CoA + Succinate in the cytosol. 3-oxoadipate CoA-transferase (EC 2.8.3.6), no gene assigned.